MapMan bin: RNA processing > RNA modification > N6-threonylcarbamoylation > threonylcarbamoyl-AMP synthase (SUA5)
Species: Oryza sativa Kitaake
Database: MapMan bin assignment (PLAZA 5.0)
Identifier: 16.5.2.1
Parent bin: RNA processing > RNA modification > N6-threonylcarbamoylation

Genes assigned to this bin (2):
- OsKitaake03g078100
- OsKitaake08g225300
